Target: GNAT3
Organism: Homo sapiens
Evidence: text mining, prediction, high-throughput screens or automatic expansion of pathway diagrams; not curated as such by hand
Identifier: A8MTJ3
Protein name: Guanine nucleotide-binding protein G(t) subunit alpha-3

Text-mined or predicted regulation:
- Transcription factors without a cited paper, each regulates transcription of GNAT3: FOXA1, GATA2, GATA3, STAT1, TFAP2C [PAZAR, DoRothEA confidence D]; OTX2, PPARG, PRDM1, TEAD1 [ReMap, DoRothEA confidence D]